Pathway: Degradation of flavonoids - Simiduia litorea
KEGG pathway slio00946
Organism: Simiduia litorea (Prokaryotes > Bacteria > other Gammaproteobacteria > Simiduia)
Genes are placed on KEGG's reference pathway by orthology. The organism may not use every step.
Only part of this genome's gene assignments is listed here.
Class: Metabolism > Biosynthesis of other secondary metabolites

[Reactions]
Daidzin => Daidzein. Daidzin + H2O <=> Daidzein + beta-D-Glucose (R13051, EC 3.2.1.21). Catalysed by beta-glucosidase: R50072_21820.
Genistin => Genistein. Genistin + H2O <=> Genistein + beta-D-Glucose (R13052, EC 3.2.1.21). Catalysed by beta-glucosidase: R50072_21820.
Isoquercitrin => Quercetin. Isoquercitrin + H2O <=> Quercetin + beta-D-Glucose (R13065, EC 3.2.1.21). Catalysed by beta-glucosidase: R50072_21820.
Naringenin 7-O-beta-D-glucoside => Naringenin. Naringenin 7-O-beta-D-glucoside + H2O <=> Naringenin + beta-D-Glucose (R13081, EC 3.2.1.21). Catalysed by beta-glucosidase: R50072_21820.
